# LOC106312514 targets

Organism: Brassica oleracea
Source: PlantRegMap

Genes with the motif in their promoter (556):
LOC106292295, LOC106292359, LOC106292596, LOC106292694, LOC106292824, LOC106293026, LOC106293077, LOC106293189, LOC106293195, LOC106293367, LOC106293498, LOC106293555, LOC106293681, LOC106293682, LOC106293893, LOC106293950, LOC106294075, LOC106294246, LOC106294258, LOC106294308, LOC106294471, LOC106294524, LOC106294538, LOC106294580, LOC106294682,
LOC106294957, LOC106295132, LOC106295177, LOC106295316, LOC106295577, LOC106295606, LOC106295654, LOC106295667, LOC106295687, LOC106295868, LOC106295971, LOC106295987, LOC106296012, LOC106296098, LOC106296113, LOC106296380, LOC106296456, LOC106296573, LOC106296606, LOC106296650, LOC106296824, LOC106296825, LOC106296839, LOC106296913, LOC106296950,
LOC106297001, LOC106297136, LOC106297139, LOC106297165, LOC106297345, LOC106297414, LOC106297468, LOC106297600, LOC106297619, LOC106297689, LOC106297745, LOC106297851, LOC106297957, LOC106298034, LOC106298124, LOC106298212, LOC106298353, LOC106298392, LOC106298397, LOC106298572, LOC106298615, LOC106298659, LOC106298703, LOC106298704, LOC106299041,
LOC106299477, LOC106299498, LOC106299710, LOC106299713, LOC106299717, LOC106299721, LOC106299748, LOC106300008, LOC106300052, LOC106300124, LOC106300142, LOC106300308, LOC106300523, LOC106300568, LOC106300578, LOC106300658, LOC106300776, LOC106300830, LOC106300908, LOC106300931, LOC106300956, LOC106301150, LOC106301391, LOC106301499, LOC106301578,
LOC106301775, LOC106301813, LOC106301932, LOC106301958, LOC106301998, LOC106302178, LOC106302334, LOC106302400, LOC106302763, LOC106302786, LOC106302845, LOC106302908, LOC106302927, LOC106302970, LOC106302976, LOC106303182, LOC106303310, LOC106303344, LOC106303472, LOC106303576, LOC106303693, LOC106303751, LOC106303845, LOC106303927, LOC106303985,
LOC106304101, LOC106304108, LOC106304116, LOC106304327, LOC106304354, LOC106304371, LOC106304433, LOC106304579, LOC106304824, LOC106304888, LOC106304959, LOC106304972, LOC106305048, LOC106305061, LOC106305081, LOC106305172, LOC106305343, LOC106305436, LOC106305470, LOC106305484, LOC106305584, LOC106305598, LOC106305675, LOC106305698, LOC106305716,
LOC106306082, LOC106306142, LOC106306169, LOC106306235, LOC106306291, LOC106306323, LOC106306427, LOC106306571, LOC106306780, LOC106306950, LOC106306959, LOC106307022, LOC106307091, LOC106307268, LOC106307299, LOC106307320, LOC106307336, LOC106307398, LOC106307399, LOC106307406, LOC106307407, LOC106307521, LOC106307562, LOC106307607, LOC106307680,
LOC106307698, LOC106307705, LOC106307864, LOC106307953, LOC106307998, LOC106308078, LOC106308092, LOC106308161, LOC106308178, LOC106308579, LOC106309234, LOC106309358, LOC106309483, LOC106309495, LOC106309549, LOC106309667, LOC106309669, LOC106309816, LOC106310070, LOC106310119, LOC106310146, LOC106310389, LOC106310503, LOC106310601, LOC106310627,
LOC106310640, LOC106310705, LOC106310796, LOC106310802, LOC106310901, LOC106310932, LOC106310983, LOC106311019, LOC106311246, LOC106311278, LOC106311307, LOC106311404, LOC106311432, LOC106311474, LOC106311511, LOC106311694, LOC106311735, LOC106311784, LOC106311804, LOC106312172, LOC106312242, LOC106312410, LOC106312900, LOC106312985, LOC106313060,
LOC106313103, LOC106313169, LOC106313366, LOC106313429, LOC106313463, LOC106313516, LOC106313609, LOC106313733, LOC106313786, LOC106313792, LOC106314003, LOC106314199, LOC106314234, LOC106314425, LOC106314457, LOC106314659, LOC106314893, LOC106315013, LOC106315046, LOC106315069, LOC106315136, LOC106315293, LOC106315354, LOC106315356, LOC106315454,
LOC106315492, LOC106315623, LOC106315656, LOC106315712, LOC106315845, LOC106315964, LOC106315972, LOC106316092, LOC106316176, LOC106316216, LOC106316271, LOC106316279, LOC106316304, LOC106316329, LOC106316341, LOC106316381, LOC106316443, LOC106316499, LOC106316572, LOC106316582, LOC106316587, LOC106316734, LOC106316838, LOC106316986, LOC106317100,
LOC106317107, LOC106317220, LOC106317433, LOC106317440, LOC106317668, LOC106317724, LOC106317811, LOC106317835, LOC106317980, LOC106317984, LOC106318032, LOC106318308, LOC106318326, LOC106318676, LOC106318803, LOC106318851, LOC106318980, LOC106319105, LOC106319163, LOC106319210, LOC106319263, LOC106319338, LOC106319360, LOC106319409, LOC106319712,
LOC106319795, LOC106319850, LOC106320089, LOC106320311, LOC106320781, LOC106320804, LOC106320850, LOC106320977, LOC106321145, LOC106321211, LOC106321230, LOC106321261, LOC106321272, LOC106321602, LOC106321925, LOC106322482, LOC106322507, LOC106322707, LOC106322709, LOC106322736, LOC106322856, LOC106322963, LOC106323029, LOC106323261, LOC106323365,
LOC106323437, LOC106323499, LOC106323522, LOC106323669, LOC106323847, LOC106324002, LOC106324026, LOC106324274, LOC106324499, LOC106324925, LOC106324958, LOC106325197, LOC106325279, LOC106325345, LOC106325632, LOC106325654, LOC106325780, LOC106325787, LOC106325823, LOC106325916, LOC106325923, LOC106325970, LOC106325975, LOC106326139, LOC106326682,
LOC106326847, LOC106326914, LOC106327000, LOC106327003, LOC106327159, LOC106327227, LOC106327237, LOC106327359, LOC106327460, LOC106327516, LOC106327705, LOC106327772, LOC106327810, LOC106327832, LOC106327925, LOC106328166, LOC106328233, LOC106328269, LOC106328536, LOC106328716, LOC106328791, LOC106328844, LOC106328927, LOC106329020, LOC106329053,
LOC106329242, LOC106329282, LOC106329339, LOC106329389, LOC106329395, LOC106329401, LOC106329609, LOC106329647, LOC106329821, LOC106329948, LOC106330007, LOC106330012, LOC106330049, LOC106330082, LOC106330233, LOC106330435, LOC106330518, LOC106330527, LOC106330611, LOC106330613, LOC106330771, LOC106330937, LOC106330970, LOC106331060, LOC106331160,
LOC106331455, LOC106331575, LOC106331579, LOC106331797, LOC106331868, LOC106331921, LOC106332018, LOC106332074, LOC106332142, LOC106332476, LOC106332575, LOC106332652, LOC106333244, LOC106333292, LOC106333469, LOC106333476, LOC106333546, LOC106333589, LOC106333791, LOC106333864, LOC106334084, LOC106334151, LOC106334391, LOC106334463, LOC106334607,
LOC106334663, LOC106334739, LOC106334854, LOC106334925, LOC106335023, LOC106335093, LOC106335096, LOC106335138, LOC106335140, LOC106335247, LOC106335254, LOC106335283, LOC106335346, LOC106335348, LOC106335445, LOC106335455, LOC106335463, LOC106335783, LOC106335857, LOC106335908, LOC106335977, LOC106336074, LOC106336144, LOC106336364, LOC106336535,
LOC106336539, LOC106336550, LOC106336557, LOC106336679, LOC106336730, LOC106336980, LOC106337117, LOC106337172, LOC106337450, LOC106337584, LOC106337625, LOC106337710, LOC106337839, LOC106337979, LOC106337983, LOC106338005, LOC106338237, LOC106338497, LOC106338526, LOC106338532, LOC106338561, LOC106338567, LOC106338617, LOC106338810, LOC106338941,
LOC106339016, LOC106339069, LOC106339125, LOC106339164, LOC106339280, LOC106339528, LOC106339578, LOC106339657, LOC106339734, LOC106339745, LOC106339933, LOC106340009, LOC106340058, LOC106340148, LOC106340235, LOC106340257, LOC106340502, LOC106340511, LOC106340515, LOC106340679, LOC106340801, LOC106340817, LOC106340874, LOC106340914, LOC106340984,
LOC106341043, LOC106341199, LOC106341423, LOC106341488, LOC106341509, LOC106341511, LOC106341605, LOC106341742, LOC106341788, LOC106341875, LOC106341886, LOC106342157, LOC106342163, LOC106342228, LOC106342253, LOC106342443, LOC106342539, LOC106342550, LOC106342673, LOC106342735, LOC106342763, LOC106342865, LOC106343213, LOC106343221, LOC106343330,
LOC106343340, LOC106343342, LOC106343374, LOC106343403, LOC106343567, LOC106343586, LOC106343732, LOC106343776, LOC106343803, LOC106343819, LOC106343878, LOC106343910, LOC106343944, LOC106344102, LOC106344201, LOC106344275, LOC106344503, LOC106344636, LOC106344640, LOC106344823, LOC106344905, LOC106344955, LOC106344984, LOC106345083, TRNAA-CGC,
TRNAG-GCC, TRNAI-UAU, TRNAK-CUU, TRNAR-CCU, TRNAV-CAC, trnS
